UMP biosynthesis via de novo pathway in Paludibacter propionicigenes WB4

Class: Pyrimidine metabolism. Proteins placed by automatic annotation (unreviewed entries).

Sub-pathway: (S)-dihydroorotate from bicarbonate
Step 1 of 3: carbamoyl-phosphate synthase (glutamine-hydrolyzing) (EC 6.3.5.5); carbamoyl-phosphate synthase (ammonia) (EC 6.3.4.16); glutaminase (EC 3.5.1.2). Genes: carA (Palpr_0512, E4T1S7)
  hydrogencarbonate + L-glutamine + 2 ATP + H2O = carbamoyl phosphate + L-glutamate + 2 ADP + phosphate + 2 H(+) [RHEA:18633]
  hydrogencarbonate + NH4(+) + 2 ATP = carbamoyl phosphate + 2 ADP + phosphate + 2 H(+) [RHEA:18029]
  L-glutamine + H2O = L-glutamate + NH4(+) [RHEA:15889]
Step 2 of 3: aspartate carbamoyltransferase (EC 2.1.3.2). Genes: pyrB (Palpr_0482, E4T1P7)
  carbamoyl phosphate + L-aspartate = N-carbamoyl-L-aspartate + phosphate + H(+) [RHEA:20013]

Sub-pathway: orotate from (S)-dihydroorotate (NAD(+) route)
Step 1 of 1: dihydroorotate dehydrogenase (NAD(+)) (EC 1.3.1.14). Genes: pyrD (Palpr_0736, E4T2E8)
  (S)-dihydroorotate + NAD(+) = orotate + NADH + H(+) [RHEA:13513]
  (S)-dihydroorotate + A = orotate + AH2 [RHEA:18073]

Sub-pathway: UMP from orotate
Step 1 of 2: orotate phosphoribosyltransferase (EC 2.4.2.10). Genes: pyrE (Palpr_1908, E4T5Q3)
  orotidine 5'-phosphate + diphosphate = orotate + 5-phospho-alpha-D-ribose 1-diphosphate [RHEA:10380]
Step 2 of 2: orotidine-5'-phosphate decarboxylase (EC 4.1.1.23). Genes: pyrF (Palpr_0777, E4T2I7)
  orotidine 5'-phosphate + H(+) = UMP + CO2 [RHEA:11596]

Not placed at a step:
Other members. Genes: pyrK (Palpr_0737, E4T2E9)
